# Protein modification > phosphorylation > protein kinase (Haspin)

Organism: Populus trichocarpa
Source: MapMan bin assignment (PLAZA 5.0)

Genes assigned to this bin (2):
- Potri.013G003600
- LOC18098462 (serine/threonine-protein kinase haspin homolog)

Identifier: 18.4.11
Parent bin: Protein modification > phosphorylation
